# Nitrogen metabolism - Massilia endophytica
KEGG pathway meny00910
Organism: Massilia endophytica (Prokaryotes > Bacteria > Betaproteobacteria > Massilia)
Genes are placed on KEGG's reference pathway by orthology. The organism may not use every step.
Class: Metabolism > Energy metabolism

The biological process of the nitrogen cycle is a complex interplay among different microorganisms catalyzing different reactions, where nitrogen is found in various oxidation states ranging from +5 in nitrate to -3 in ammonia. The core nitrogen cycle involves four reduction pathways and two oxidation pathways. Nitrogen fixation is the process of reducing atmospheric molecular nitrogen to ammonia, a biologically useful reduced form incorporated into amino acids and other vital compounds. The ability of fixing atmospheric nitrogen by the nitrogenase enzyme complex is present in restricted prokaryotes (diazotrophs). The other reduction pathways are assimilatory nitrate reduction and dissimilatory nitrate reduction both for conversion to ammonia, and denitrification. Denitrification is a respiration in which nitrate or nitrite is reduced as a terminal electron acceptor under low oxygen or anoxic conditions, producing gaseous nitrogen compounds (N2, NO and N2O) to the atmosphere. The two oxidation pathways are nitrification and anaerobic ammonium oxidation (anammox). Nitrification is the oxidation of ammonia (NH3) with oxygen into nitrite followed by the oxidation of nitrite into nitrate. The first step is performed by ammonia-oxidizing microorganisms (e.g., Nitrosomonas and Nitrosococcus) and the second step by nitrite-oxidizing microorganisms (e.g., Nitrobacter). Anammox is a biochemical process of oxidizing ammonium (NH4+) into dinitrogen gas (N2) using nitrite as an electron acceptor. It occurs in the anammoxosome, a membrane bound compartment inside the cytoplasm, of anammox bacteria (e.g., Planctomycetes).

Assimilatory nitrate reduction, nitrate => ammonia (module M00531, partly present):
1. Nitrate <=> Nitrite. Nitrite + Acceptor + H2O <=> Nitrate + Reduced acceptor (R00798, EC 1.7.99.-). Catalysed by assimilatory nitrate reductase catalytic subunit: LSQ66_19035.
2. Nitrite => Ammonia. Ammonia + 3 NAD+ + 2 H2O <=> Nitrite + 3 NADH + 3 H+ (R00787, EC 1.7.1.15, 1.7.1.4). Catalysed by nitrite reductase (NADH) large subunit: nirB (LSQ66_19050); nitrite reductase (NADH) small subunit: nirD (LSQ66_19045); nitrite reductase [NAD(P)H] large subunit: LSQ66_19040. Alternatively: Ammonia + 3 NADP+ + 2 H2O <=> Nitrite + 3 NADPH + 3 H+ (R00789, EC 1.7.1.4). Catalysed by nitrite reductase [NAD(P)H] large subunit: LSQ66_19040.

Further reactions:
* Nitrite => Nitric oxide. Nitric oxide + H2O + Ferricytochrome c <=> Nitrite + Ferrocytochrome c + H+ (R00783, EC 1.7.2.1). Catalysed by nitrite reductase (NO-forming): nirK (LSQ66_22030).
* Nitrite => Nitric oxide. Nitric oxide + H2O + Oxidized azurin <=> Nitrite + Reduced azurin + H+ (R00785, EC 1.7.2.1). Catalysed by nitrite reductase (NO-forming): nirK.
* Nitric oxide => Nitrous oxide. 2 Nitric oxide + 2 Ferrocytochrome c + 2 H+ <=> Nitrous oxide + 2 Ferricytochrome c + H2O (R00294, EC 1.7.2.5). Catalysed by nitric oxide reductase subunit B: LSQ66_22000.
* Ammonia => L-Glutamine. ATP + L-Glutamate + Ammonia <=> ADP + Orthophosphate + L-Glutamine (R00253, EC 6.3.1.2). Catalysed by glutamine synthetase: LSQ66_19020.
* L-Glutamate <=> Ammonia. L-Glutamate + NAD+ + H2O <=> 2-Oxoglutarate + Ammonia + NADH + H+ (R00243, EC 1.4.1.2, 1.4.1.3). Catalysed by glutamate dehydrogenase (NAD(P)+): LSQ66_06095; glutamate dehydrogenase: LSQ66_19885.
* L-Glutamate <=> Ammonia. L-Glutamate + NADP+ + H2O <=> 2-Oxoglutarate + Ammonia + NADPH + H+ (R00248, EC 1.4.1.13, 1.4.1.3). Catalysed by glutamate dehydrogenase (NAD(P)+): LSQ66_06095; glutamate synthase (NADPH) large chain: LSQ66_22570; glutamate synthase (NADPH) small chain: LSQ66_22575.
* L-Glutamine => L-Glutamate. 2 L-Glutamate + NADP+ <=> L-Glutamine + 2-Oxoglutarate + NADPH + H+ (R00114, EC 1.4.1.13). Catalysed by glutamate synthase (NADPH) large chain: LSQ66_22570; glutamate synthase (NADPH) small chain: LSQ66_22575.
* CO2 => HCO3-. HCO3- + H+ <=> CO2 + H2O (R10092, EC 4.2.1.1). Catalysed by carbonic anhydrase: can (LSQ66_19130); carbonic anhydrase: LSQ66_17470.
* 2-Nitropropane => Nitrite. Ethylnitronate + Oxygen + Reduced FMN <=> Acetaldehyde + Nitrite + FMN + H2O (R00025, EC 1.13.12.16). Catalysed by nitronate monooxygenase: LSQ66_04490, LSQ66_21495, LSQ66_21780.

Other genes on the map:
* LSQ66_19055: MFS transporter [K02575]
* LSQ66_19075: ABC transporter substrate-binding protein [K15576]
* ntrB (LSQ66_19070): nitrate ABC transporter permease [K15577]
* LSQ66_19065: ABC transporter ATP-binding protein [K15578; EC 7.3.2.4]
